L-ascorbate biosynthesis in Nocardiopsis algeriensis

Class: Cofactor biosynthesis. Proteins placed by automatic annotation (unreviewed entries).

Other members. Genes: FHS13_001621 (A0A841INM9)
